L-methionine biosynthesis via de novo pathway in Trichuris trichiura

Class: Amino-acid biosynthesis. Proteins placed by automatic annotation (unreviewed entries).

Sub-pathway: L-homoserine from L-aspartate
Step 1 of 3: aspartate kinase (EC 2.7.2.4). Genes: TTRE_0000776601 (A0A077ZGB4), TTRE_0000795701 (A0A077ZIM2)
  L-aspartate + ATP = 4-phospho-L-aspartate + ADP [RHEA:23776]
Step 1 of 3: aspartate kinase (EC 2.7.2.4); homoserine dehydrogenase (EC 1.1.1.3). Genes: TTRE_0000636001 (A0A077ZDZ4)
  L-aspartate + ATP = 4-phospho-L-aspartate + ADP [RHEA:23776]
  L-homoserine + NADP(+) = L-aspartate 4-semialdehyde + NADPH + H(+) [RHEA:15761]
Step 2 of 3: aspartate-semialdehyde dehydrogenase (EC 1.2.1.11). Genes: TTRE_0000912701 (A0A077ZPR6)
  L-aspartate 4-semialdehyde + phosphate + NADP(+) = 4-phospho-L-aspartate + NADPH + H(+) [RHEA:24284]

Sub-pathway: L-methionine from L-homocysteine (MetH route)
Step 1 of 1: methionine synthase (EC 2.1.1.13). Genes: TTRE_0000370601 (A0A077Z6I6), TTRE_0000795301 (A0A077ZLU0)
  (6S)-5-methyl-5,6,7,8-tetrahydrofolate + L-homocysteine = (6S)-5,6,7,8-tetrahydrofolate + L-methionine [RHEA:11172]

Not placed at a step:
Other members. Genes: TTRE_0000853901 (A0A077ZKA0)
